# Homologous recombination - Chondromyces crocatus
KEGG pathway ccro03440
Organism: Chondromyces crocatus (Prokaryotes > Bacteria > Myxococcota > Chondromyces)
Projected from a reference pathway through KEGG orthologs, so not all of it need apply to this organism.
Class: Genetic Information Processing > Replication and repair

Genes
  CMC5_059150: single-stranded DNA exonuclease [K07462; EC 3.1.-.-]
  CMC5_033790: uncharacterized protein [K03111]
  smpB (CMC5_001180): single-stranded DNA-binding protein [K03111]
  recF (CMC5_005420): DNA recombination protein RecF [K03629]
  recO (CMC5_065230): DNA repair protein RecO [K03584]
  recR (CMC5_084390): recombinase RecR [K06187]
  recA (CMC5_064570): recombinase A [K03553]
  recA (CMC5_033780): recombinase RecA [K03553]
  recA (CMC5_027760): recombinase RecA [K03553]
  polA (CMC5_003550): DNA polymerase I [K02335; EC 2.7.7.7]
  ruvA (CMC5_068470): Holliday junction DNA helicase RuvA [K03550]
  ruvB (CMC5_075910): Holliday junction DNA helicase RuvB [K03551; EC 5.6.2.4]
  ruvC (CMC5_063860): crossover junction endodeoxyribonuclease RuvC [K01159; EC 3.1.21.10]
  CMC5_067500: uncharacterized protein [K03655; EC 5.6.2.4]
  CMC5_006980: ATPase AAA [K03581; EC 3.1.11.5]
  dnaE (CMC5_049860): DNA polymerase III subunit alpha [K02337; EC 2.7.7.7]
  dnaN (CMC5_005410): DNA polymerase III subunit beta [K02338; EC 2.7.7.7]
  CMC5_084410: DNA polymerase III subunit tau [K02343; EC 2.7.7.7]
  holA (CMC5_033880): DNA polymerase III subunit delta [K02340; EC 2.7.7.7]
  CMC5_034340: uncharacterized protein [K02341; EC 2.7.7.7]
  dnaQ (CMC5_081930): DNA polymerase III subunit epsilon [K02342; EC 2.7.7.7]
  CMC5_064970: uncharacterized protein [K02342; EC 2.7.7.7]
  CMC5_016090: primosomal protein N' [K04066; EC 5.6.2.4]
